Lipopolysaccharide biosynthesis in Alkalicaulis satelles

Class: Bacterial outer membrane biogenesis. Proteins placed by automatic annotation (unreviewed entries).

Member: 3-deoxy-8-phosphooctulonate synthase (EC 2.5.1.55). Genes: kdsA (F1654_03905, A0A5M6ZK14)
  D-arabinose 5-phosphate + phosphoenolpyruvate + H2O = 3-deoxy-alpha-D-manno-2-octulosonate-8-phosphate + phosphate [RHEA:14053]
